Carbapenem biosynthesis - Streptomyces antimycoticus
KEGG pathway sant00332
Organism: Streptomyces antimycoticus (Prokaryotes > Bacteria > Actinomycetota > Streptomyces)
Derived from the reference map by orthology, which does not show that the pathway is active here.
Only part of this genome's gene assignments is listed here.
Class: Metabolism > Biosynthesis of other secondary metabolites

Carbapenems are broad-spectrum beta-lactam antibiotics, which are often considered as the antibiotics of last resort. A naturally occurring carbapenem, thienamycin, was first discovered in Streptomyces cattleya. This diagram shows how a simple carbapenem, carbapenem-3-carboxylate, is synthesized from malonyl-CoA and pyrroline-5-carboxylate. For structurally complex carbapenems, such as thienamycin, olivanic acid, epi-thienamycin and carbapenems of the OA-6129 group, uncertainty remains about the mechanism and timing for the inversion of the C-5 carbapenam bridgehead, the desaturation of the C-2/C-3 bond and the attachment of the C-2 and C-6 side chains.

Reactions
L-Glutamate => L-Glutamyl 5-phosphate. ATP + L-Glutamate <=> ADP + L-Glutamyl 5-phosphate (R00239, EC 2.7.2.11). Catalysed by glutamate 5-kinase: proB (QR300_28400).
L-Glutamyl 5-phosphate => L-Glutamate 5-semialdehyde. L-Glutamate 5-semialdehyde + Orthophosphate + NADP+ <=> L-Glutamyl 5-phosphate + NADPH + H+ (R03313, EC 1.2.1.41). Catalysed by glutamate-5-semialdehyde dehydrogenase: QR300_28410.
